Os07g0160600
Organism: Oryza sativa Japonica Group

Receptors in cell-cell communication lists:
Os02g0461500: listed by PlantPhoneDB; from orthologs
Os04g0574200: listed by PlantPhoneDB; from orthologs
Os05g0163300: listed by PlantPhoneDB; from orthologs
Os08g0321000: listed by PlantPhoneDB; from orthologs
Os08g0502400: listed by PlantPhoneDB; from orthologs
Os09g0248100: listed by PlantPhoneDB; from orthologs
Os09g0482780: listed by PlantPhoneDB; from orthologs
Q5ZEL6: listed by PlantPhoneDB; from orthologs
Q75IR4: listed by PlantPhoneDB; from orthologs
TULP11 (Tubby-like F-box protein 11): listed by PlantPhoneDB; from orthologs
TULP6 (Tubby-like F-box protein 6): listed by PlantPhoneDB; from orthologs